Organism: Cucumis sativus
Source: MapMan bin assignment (MapMan store resource 536)

Genes assigned to this bin (1):
- csav3_4g031360

MapMan bin: Nucleotide metabolism > purines > ribonucleotide (RN) anabolism > adenylosuccinate synthetase (PUR11)
Identifier: 6.1.1.10
Parent bin: Nucleotide metabolism > purines > ribonucleotide (RN) anabolism
